Organism: Zea mays CML103
Source: MaizeGDB_E2P2_CML103 E2P2 pathway table (computationally predicted pathway/genome database)

Reaction steps:
1. (S)-(+)-allantoin [out] + H+ [out] => (S)-(+)-allantoin [in] + H+ [in] (location: inner membrane (sensu Gram-negative Bacteria))
   no enzyme is linked to this step in the database
2. (S)-(+)-allantoin + H2O => H+ + allantoate (EC 3.5.2.5)
   enzyme: allantoinase, encoded by Zm00021ab138220, Zm00021ab441790
3. 2 H+ + allantoate + H2O => (S)-ureidoglycine + ammonium + CO2 (EC 3.5.3.9)
   enzyme: allantoate deiminase, encoded by Zm00021ab395960
4. (S)-ureidoglycine + H2O => (S)-ureidoglycolate + ammonium (EC 3.5.3.26)
   enzyme: (S)-ureidoglycine aminohydrolase, encoded by Zm00021ab327710

Genes (4): Zm00021ab138220, Zm00021ab441790, Zm00021ab395960, Zm00021ab327710

The pathway described above is: allantoin degradation to ureidoglycolate II (ammonia producing)

Identifier: PWY-5698
Pathway class: Allantoin Degradation
Part of: allantoin degradation to glyoxylate II
Evidence in the reference record: experimental

Summary (from the reference record of this pathway):
Many organisms that degrade (S)-(+)-allantoin do so with the concomitant production of ammonia. There are two steps in which ammonia can form during allantoin degradation, and the first of them is the conversion of allantoate to (S)-ureidoglycolate by the enzyme allantoate amidohydrolase, which occurs via the intermediate a (-)-ureidoglycine. Other organisms can perform this conversion in a single step with production of urea (see allantoin degradation to ureidoglycolate I (urea producing)).
